# RNA biosynthesis > DNA-dependent RNA polymerase (Pol) complexes > Pol I-V shared regulatory components > subunit 8

Organism: Daucus carota
Source: MapMan bin assignment (PLAZA 5.0)

Genes assigned to this bin (5):
DCAR_028413 DCAR_002838 DCAR_031848 DCAR_013218 DCAR_015754

Identifier: 15.1.6.6
Parent bin: RNA biosynthesis > DNA-dependent RNA polymerase (Pol) complexes > Pol I-V shared regulatory components
